Transport, Inner Membrane in Paraglaciecola arctica BSs20135
Subsystem of EMBL GEMs Paraglaciecola arctica BSs20135, a genome-scale metabolic model of Paraglaciecola arctica BSs20135. It holds 130 reactions and 49 genes.
The model file names no subsystems; reactions are grouped by the subsystem or pathway that their identifiers have in BiGG, VMH, KEGG or MetaCyc, so a group may be only a fragment of its pathway.

1. 2-Acyl-sn-glycero-3-phosphatidate (n-C12:0) transporter via facilitated diffusion (periplasm) (2AGPA120tipp)
   2-dodecanoyl-sn-glycerol 3-phosphate [periplasm] -> 2-dodecanoyl-sn-glycerol 3-phosphate [cytosol]

2. 2-Acyl-sn-glycero-3-phosphatidate (n-C14:0) transporter via facilitated diffusion (periplasm) (2AGPA140tipp)
   2-tetradecanoyl-sn-glycerol 3-phosphate [periplasm] -> 2-tetradecanoyl-sn-glycerol 3-phosphate [cytosol]

3. 2-Acyl-sn-glycero-3-phosphatidate (n-C14:1) transporter via facilitated diffusion (periplasm) (2AGPA141tipp)
   2-tetradec-7-enoyl-sn-glycerol 3-phosphate [periplasm] -> 2-tetradec-7-enoyl-sn-glycerol 3-phosphate [cytosol]

4. 2-Acyl-sn-glycero-3-phosphatidate (n-C16:0) transporter via facilitated diffusion (periplasm) (2AGPA160tipp)
   2-hexadecanoyl-sn-glycerol 3-phosphate [periplasm] -> 2-hexadecanoyl-sn-glycerol 3-phosphate [cytosol]

5. 2-Acyl-sn-glycero-3-phosphatidate (n-C16:1) transporter via facilitated diffusion (periplasm) (2AGPA161tipp)
   2-hexadec-9-enoyl-sn-glycerol 3-phosphate [periplasm] -> 2-hexadec-9-enoyl-sn-glycerol 3-phosphate [cytosol]

6. 2-Acyl-sn-glycero-3-phosphatidate (n-C18:0) transporter via facilitated diffusion (periplasm) (2AGPA180tipp)
   2-octadecanoyl-sn-glycerol 3-phosphate [periplasm] -> 2-octadecanoyl-sn-glycerol 3-phosphate [cytosol]

7. 2-Acyl-sn-glycero-3-phosphatidate (n-C18:1) transporter via facilitated diffusion (periplasm) (2AGPA181tipp)
   2-octadec-11-enoyl-sn-glycerol 3-phosphate [periplasm] -> 2-octadec-11-enoyl-sn-glycerol 3-phosphate [cytosol]

8. 2-Acyl-sn-glycero-3-phosphoethanolamine (n-C12:0) transporter via facilitated diffusion (periplasm) (2AGPE120tipp)
   2-Acyl-sn-glycero-3-phosphoethanolamine (n-C12:0) [periplasm] -> 2-Acyl-sn-glycero-3-phosphoethanolamine (n-C12:0) [cytosol]

9. 2-Acyl-sn-glycero-3-phosphoethanolamine (n-C14:0) transporter via facilitated diffusion (periplasm) (2AGPE140tipp)
   2-Acyl-sn-glycero-3-phosphoethanolamine (n-C14:0) [periplasm] -> 2-Acyl-sn-glycero-3-phosphoethanolamine (n-C14:0) [cytosol]

10. 2-Acyl-sn-glycero-3-phosphoethanolamine (n-C14:1) transporter via facilitated diffusion (periplasm) (2AGPE141tipp)
   2-Acyl-sn-glycero-3-phosphoethanolamine (n-C14:1) [periplasm] -> 2-Acyl-sn-glycero-3-phosphoethanolamine (n-C14:1) [cytosol]

11. 2-Acyl-sn-glycero-3-phosphoethanolamine (n-C16:0) transporter via facilitated diffusion (periplasm) (2AGPE160tipp)
   2-Acyl-sn-glycero-3-phosphoethanolamine (n-C16:0) [periplasm] -> 2-Acyl-sn-glycero-3-phosphoethanolamine (n-C16:0) [cytosol]

12. 2-Acyl-sn-glycero-3-phosphoethanolamine (n-C16:1) transporter via facilitated diffusion (periplasm) (2AGPE161tipp)
   2-Acyl-sn-glycero-3-phosphoethanolamine (n-C16:1) [periplasm] -> 2-Acyl-sn-glycero-3-phosphoethanolamine (n-C16:1) [cytosol]

13. 2-Acyl-sn-glycero-3-phosphoethanolamine (n-C18:0) transporter via facilitated diffusion (periplasm) (2AGPE180tipp)
   2-Acyl-sn-glycero-3-phosphoethanolamine (n-C18:0) [periplasm] -> 2-Acyl-sn-glycero-3-phosphoethanolamine (n-C18:0) [cytosol]

14. 2-Acyl-sn-glycero-3-phosphoethanolamine (n-C18:1) transporter via facilitated diffusion (periplasm) (2AGPE181tipp)
   2-Acyl-sn-glycero-3-phosphoethanolamine (n-C18:1) [periplasm] -> 2-Acyl-sn-glycero-3-phosphoethanolamine (n-C18:1) [cytosol]

15. 2-Acyl-sn-glycero-3-phosphoglycerol (n-C12:0) transporter via facilitated diffusion (periplasm) (2AGPG120tipp)
   2-Acyl-sn-glycero-3-phosphoglycerol (n-C12:0) [periplasm] -> 2-Acyl-sn-glycero-3-phosphoglycerol (n-C12:0) [cytosol]

16. 2-Acyl-sn-glycero-3-phosphoglycerol (n-C14:0) transporter via facilitated diffusion (periplasm) (2AGPG140tipp)
   2-Acyl-sn-glycero-3-phosphoglycerol (n-C14:0) [periplasm] -> 2-Acyl-sn-glycero-3-phosphoglycerol (n-C14:0) [cytosol]

17. 2-Acyl-sn-glycero-3-phosphoglycerol (n-C14:1) transporter via facilitated diffusion (periplasm) (2AGPG141tipp)
   2-Acyl-sn-glycero-3-phosphoglycerol (n-C14:1) [periplasm] -> 2-Acyl-sn-glycero-3-phosphoglycerol (n-C14:1) [cytosol]

18. 2-Acyl-sn-glycero-3-phosphoglycerol (n-C16:0) transporter via facilitated diffusion (periplasm) (2AGPG160tipp)
   2-Acyl-sn-glycero-3-phosphoglycerol (n-C16:0) [periplasm] -> 2-Acyl-sn-glycero-3-phosphoglycerol (n-C16:0) [cytosol]

19. 2-Acyl-sn-glycero-3-phosphoglycerol (n-C16:1) transporter via facilitated diffusion (periplasm) (2AGPG161tipp)
   2-Acyl-sn-glycero-3-phosphoglycerol (n-C16:1) [periplasm] -> 2-Acyl-sn-glycero-3-phosphoglycerol (n-C16:1) [cytosol]

20. 2-Acyl-sn-glycero-3-phosphoglycerol (n-C18:0) transporter via facilitated diffusion (periplasm) (2AGPG180tipp)
   2-Acyl-sn-glycero-3-phosphoglycerol (n-C18:0) [periplasm] -> 2-Acyl-sn-glycero-3-phosphoglycerol (n-C18:0) [cytosol]

21. 2-Acyl-sn-glycero-3-phosphoglycerol (n-C18:1) transporter via facilitated diffusion (periplasm) (2AGPG181tipp)
   2-Acyl-sn-glycero-3-phosphoglycerol (n-C18:1) [periplasm] -> 2-Acyl-sn-glycero-3-phosphoglycerol (n-C18:1) [cytosol]

22. 3,4DHBZ1t LPAREN pp RPAREN (3_4DHBZ1t_pp)
   H+ [periplasm] + 3,4-Dihydroxybenzoate [periplasm] <-> H+ [cytosol] + 3,4-Dihydroxybenzoate [cytosol]
   Genes: WP_039988630.1

23. H+/Isovalerate symport (periplasm) (3MBt2pp)
   H+ [periplasm] + 3-Methylbutanoic acid [periplasm] -> H+ [cytosol] + 3-Methylbutanoic acid [cytosol]
   Genes: WP_007616897.1

24. Na+/Isovalerate symport (periplasm) (3MBt4pp)
   Sodium [periplasm] + 3-Methylbutanoic acid [periplasm] -> Sodium [cytosol] + 3-Methylbutanoic acid [cytosol]
   Genes: WP_007616897.1

25. 4-hydroxybenzoaldehyde transport in via proton symport  (periplasm) (4HBALDt2pp)
   H+ [periplasm] + 4-Hydroxybenzaldehyde [periplasm] -> H+ [cytosol] + 4-Hydroxybenzaldehyde [cytosol]

26. 4 hydroxyphenylacetate transport in via proton symport periplasm (4HOXPACt2pp)
   H+ [periplasm] + 4-Hydroxyphenylacetate [periplasm] -> H+ [cytosol] + 4-Hydroxyphenylacetate [cytosol]
   Genes: WP_007617950.1 or WP_039989482.1

27. 5-Dehydro-D-gluconate transport via proton symport, reversible (periplasm) (5DGLCNt2rpp)
   5-Dehydro-D-gluconate [periplasm] + H+ [periplasm] <-> 5-Dehydro-D-gluconate [cytosol] + H+ [cytosol]
   Genes: WP_007625210.1

28. Acetate reversible transport via proton symport (periplasm) (ACt2rpp)
   Acetate [periplasm] + H+ [periplasm] <-> Acetate [cytosol] + H+ [cytosol]
   Genes: WP_007616897.1

29. Na+/Acetate symport (periplasm) (ACt4pp)
   Acetate [periplasm] + Sodium [periplasm] <-> Acetate [cytosol] + Sodium [cytosol]
   Genes: WP_007616897.1

30. Adenine transport via proton symport (reversible) (periplasm) (ADEt2rpp)
   Adenine [periplasm] + H+ [periplasm] <-> Adenine [cytosol] + H+ [cytosol]
   Genes: WP_039988554.1

31. D-alanyl-D-alanine (DalaDala) transport via ABC system (periplasm) (ALAALAabcpp)
   ATP [cytosol] + H2O [cytosol] + D-Alanyl-D-alanine [periplasm] -> ADP [cytosol] + D-Alanyl-D-alanine [cytosol] + H+ [cytosol] + Phosphate [cytosol]

32. L-alanine transport in via sodium symport (periplasm) (ALAt4pp)
   L-Alanine [periplasm] + Sodium [periplasm] -> L-Alanine [cytosol] + Sodium [cytosol]
   Genes: WP_007618856.1

33. L-arabinose transport via proton antiport (periplasm) (ARBt3ipp)
   L-Arabinose [cytosol] + H+ [periplasm] -> H+ [cytosol] + L-Arabinose [periplasm]
   Genes: WP_007616827.1

34. L-arginine transport out via proton antiport (cytoplasm to periplasm) (ARGt3pp)
   L-Arginine [cytosol] + H+ [periplasm] -> H+ [cytosol] + L-Arginine [periplasm]
   Genes: WP_007618230.1 or WP_007623080.1

35. Arsenite transporter via sodium antiport (periplasm) (ASO3t4pp)
   Arsenite [cytosol] + Sodium [periplasm] -> Sodium [cytosol] + Arsenite [periplasm]
   Genes: WP_007624021.1

36. L-aspartate transport in via proton symport (periplasm) (ASPt2pp)
   L-Aspartate [periplasm] + H+ [periplasm] -> L-Aspartate [cytosol] + H+ [cytosol]
   Genes: WP_007616098.1 or WP_039989922.1

37. Butanol transport via proton symport (periplasm) (BTOHt2rpp)
   H+ [periplasm] + Butanol [periplasm] <-> H+ [cytosol] + Butanol [cytosol]

38. Butyrate transport via proton symport, reversible (periplasm) (BUTt2rpp)
   Butyrate (n-C4:0) [periplasm] + H+ [periplasm] <-> Butyrate (n-C4:0) [cytosol] + H+ [cytosol]
   Genes: WP_007616897.1

39. Butyrate transport via sodium symport (periplasm) (BUTt4pp)
   Butyrate (n-C4:0) [periplasm] + Sodium [periplasm] -> Butyrate (n-C4:0) [cytosol] + Sodium [cytosol]
   Genes: WP_007616897.1

40. Benzaldehyde transport in via proton symport (periplasm) (BZALt2pp)
   H+ [periplasm] + Benzaldehyde [periplasm] -> H+ [cytosol] + Benzaldehyde [cytosol]

41. Benzoate transport in via proton symport (periplasm) (BZt1pp)
   H+ [periplasm] + Benzoate [periplasm] -> H+ [cytosol] + Benzoate [cytosol]
   Genes: WP_039988630.1

42. Calcium transport via ABC system (periplasm) (CA2abcpp), EC 3.6.3.8
   ATP [cytosol] + H2O [cytosol] + Calcium [periplasm] -> ADP [cytosol] + Calcium [cytosol] + H+ [cytosol] + Phosphate [cytosol]
   Genes: WP_007622768.1

43. Catechol transport via diffusion   periplasm (CATECHOLtpp)
   Catechol [periplasm] <-> Catechol [cytosol]

44. Choline transport via proton symport (periplasm) (CHLt2pp)
   Choline [periplasm] + H+ [periplasm] -> Choline [cytosol] + H+ [cytosol]
   Genes: WP_007616167.1

45. CO2 transporter via diffusion (periplasm) (CO2tpp)
   CO2 [periplasm] <-> CO2 [cytosol]
   Genes: none (spontaneous)

46. D-alanine transport in via proton symport (periplasm) (DALAt2pp)
   D-Alanine [periplasm] + H+ [periplasm] -> D-Alanine [cytosol] + H+ [cytosol]

47. Ethanol reversible transport via diffusion (periplasm) (ETOHtrpp)
   Ethanol [periplasm] <-> Ethanol [cytosol]
   Genes: none (spontaneous)

48. Fatty-acid--CoA ligase (isobutanoate transport via vectoral Co-A coupling) (FACOAL40It2pp)
   ATP [cytosol] + Coenzyme A [cytosol] + H+ [periplasm] + Isobutyrate [periplasm] -> AMP [cytosol] + H+ [cytosol] + Diphosphate [cytosol] + Isobutyryl-CoA [cytosol]
   Genes: WP_007625534.1

49. Fatty-acid--CoA ligase (butanoate transport via vectoral Co-A coupling) (FACOAL40t2pp)
   ATP [cytosol] + Coenzyme A [cytosol] + Butyrate (n-C4:0) [periplasm] + H+ [periplasm] -> AMP [cytosol] + Butanoyl-CoA [cytosol] + H+ [cytosol] + Diphosphate [cytosol]
   Genes: WP_007625534.1

50. Fatty-acid--CoA ligase (isovalerate transport via vectoral Co-A coupling) (FACOAL50It2pp)
   ATP [cytosol] + Coenzyme A [cytosol] + H+ [periplasm] + 3-Methylbutanoic acid [periplasm] -> AMP [cytosol] + H+ [cytosol] + Diphosphate [cytosol] + Isovaleryl-CoA [cytosol]
   Genes: WP_007625534.1

51. Iron (II) transport via ABC system (GTP) (periplasm) (FE2Gabcpp)
   GTP [cytosol] + H2O [cytosol] + Fe2+ [periplasm] -> Fe2+ [cytosol] + GDP [cytosol] + H+ [cytosol] + Phosphate [cytosol]
   Genes: WP_007624854.1

52. Iron (III) transport via ABC system (GTP) (periplasm) (FE3Gabcpp)
   GTP [cytosol] + H2O [cytosol] + Fe3+ [periplasm] -> Fe3+ [cytosol] + GDP [cytosol] + H+ [cytosol] + Phosphate [cytosol]
   Genes: WP_007624854.1

53. Enterochelin transport2 via ABC system periplasm (FEENTER2tpp)
   ATP [cytosol] + Enterochelin [cytosol] + H2O [cytosol] -> ADP [cytosol] + H+ [cytosol] + Phosphate [cytosol] + Enterochelin [periplasm]
   Genes: WP_007618595.1

54. L-fucose transport via proton symport (periplasm) (FUCtpp)
   L-Fucose [periplasm] + H+ [periplasm] <-> L-Fucose [cytosol] + H+ [cytosol]
   Genes: WP_007620605.1

55. D-galacturonate transport via proton symport, reversible (periplasm) (GALURt2rpp)
   D-Galacturonate [periplasm] + H+ [periplasm] <-> D-Galacturonate [cytosol] + H+ [cytosol]
   Genes: WP_007624730.1 or WP_007624800.1

56. D-gluconate transport via proton symport, reversible (periplasm) (GLCNt2rpp)
   D-Gluconate [periplasm] + H+ [periplasm] <-> D-Gluconate [cytosol] + H+ [cytosol]
   Genes: WP_007625210.1

57. D-glucose transport via PEP:Pyr PTS (periplasm) (GLCptspp)
   Phosphoenolpyruvate [cytosol] + D-Glucose [periplasm] -> D-Glucose 6-phosphate [cytosol] + Pyruvate [cytosol]
   Genes: WP_007622645.1 and WP_007625605.1

58. Pyruvate reversible transport via proton symport (periplasm) (PYRt2rpp)
   H+ [periplasm] + Pyruvate [periplasm] <-> H+ [cytosol] + Pyruvate [cytosol]
   Genes: WP_007616897.1

59. D-glucose transport in via proton symport (periplasm) (GLCt2pp)
   D-Glucose [periplasm] + H+ [periplasm] -> D-Glucose [cytosol] + H+ [cytosol]
   Genes: WP_007625234.1

60. D-glucuronate transport via proton symport, reversible (periplasm) (GLCURt2rpp)
   D-Glucuronate [periplasm] + H+ [periplasm] <-> D-Glucuronate [cytosol] + H+ [cytosol]
   Genes: WP_007624730.1 or WP_007624800.1

61. L-glutamate transport via proton symport, reversible (periplasm) (GLUt2rpp)
   L-Glutamate [periplasm] + H+ [periplasm] <-> L-Glutamate [cytosol] + H+ [cytosol]
   Genes: WP_007616098.1 or WP_039989922.1

62. Glycerol-3-phosphate : phosphate antiporter (periplasm) (GLYC3Pt6pp)
   Phosphate [cytosol] + Glycerol 3-phosphate [periplasm] -> Glycerol 3-phosphate [cytosol] + Phosphate [periplasm]
   Genes: WP_007616483.1

63. Glycolate transport via proton symport, reversible (periplasm) (GLYCLTt2rpp)
   Glycolate [periplasm] + H+ [periplasm] <-> Glycolate [cytosol] + H+ [cytosol]
   Genes: WP_007621411.1

64. Glycerol transport via channel (periplasm) (GLYCtpp)
   Glycerol [cytosol] <-> Glycerol [periplasm]
   Genes: none (spontaneous)

65. Glycine transport in via sodium symport (periplasm) (GLYt4pp)
   Glycine [periplasm] + Sodium [periplasm] -> Glycine [cytosol] + Sodium [cytosol]
   Genes: WP_007618856.1

66. Glutathione export via ABC system (cytoplasm to periplasm) (GTHRDabc2pp)
   ATP [cytosol] + Reduced glutathione [cytosol] + H2O [cytosol] -> ADP [cytosol] + H+ [cytosol] + Phosphate [cytosol] + Reduced glutathione [periplasm]
   Genes: WP_007620053.1 and WP_007620055.1

67. Guanine transport via diffusion (periplasm) (GUAtpp)
   Guanine [periplasm] <-> Guanine [cytosol]

68. H2O transport via diffusion (periplasm) (H2Otpp)
   H2O [periplasm] <-> H2O [cytosol]
   Genes: none (spontaneous)

69. H2s transport (periplasm) (H2St1pp)
   Hydrogen sulfide [cytosol] -> Hydrogen sulfide [periplasm]
   Genes: none (spontaneous)

70. Hydrogen transport diffusion (periplasm) (H2tpp)
   H2 [periplasm] <-> H2 [cytosol]
   Genes: none (spontaneous)

71. Hexanoate transport via proton symport, reversible (periplasm) (HEXt2rpp)
   H+ [periplasm] + Hexanoate (n-C6:0) [periplasm] <-> H+ [cytosol] + Hexanoate (n-C6:0) [cytosol]

72. Na+/myo-inositol symporter (periplasm) (INOSTt4pp)
   Myo-Inositol [periplasm] + Sodium [periplasm] -> Myo-Inositol [cytosol] + Sodium [cytosol]
   Genes: WP_007623928.1

73. KDO(2)-lipid IV A transport via ABC system (periplasm) (K2L4Aabcpp)
   ATP [cytosol] + H2O [cytosol] + KDO(2)-lipid IV(A) [cytosol] -> ADP [cytosol] + H+ [cytosol] + Phosphate [cytosol] + KDO(2)-lipid IV(A) [periplasm]
   Genes: WP_007617847.1 or WP_007623730.1

74. Lactose transport via proton aniport (periplasm) (LCTSt3ipp)
   Lactose [cytosol] + H+ [periplasm] -> H+ [cytosol] + Lactose [periplasm]
   Genes: WP_007616827.1

75. L-lysine transport out via proton antiport (cytoplasm to periplasm) (LYSt3pp)
   L-Lysine [cytosol] + H+ [periplasm] -> H+ [cytosol] + L-Lysine [periplasm]
   Genes: WP_007618230.1 or WP_007623080.1

76. Methanol reversible transport via diffusion (periplasm) (MEOHtrpp)
   Methanol [periplasm] <-> Methanol [cytosol]
   Genes: none (spontaneous)

77. Ammonium transport out via K+ antiport (periplasm) (NH4t4pp)
   Potassium [cytosol] + Ammonium [periplasm] -> Ammonium [cytosol] + Potassium [periplasm]
   Genes: WP_007616198.1

78. Oxalate:Formate antiporter (periplasm) (OXFOt4pp)
   Formate [cytosol] + Oxalate [periplasm] <-> Oxalate [cytosol] + Formate [periplasm]

79. Phosphatidate transport via ABC system (n-C12:0, periplasm) (PA120abcpp)
   ATP [cytosol] + H2O [cytosol] + 1,2-didodecanoyl-sn-glycerol 3-phosphate [cytosol] -> ADP [cytosol] + H+ [cytosol] + Phosphate [cytosol] + 1,2-didodecanoyl-sn-glycerol 3-phosphate [periplasm]
   Genes: WP_007617847.1 or WP_007623730.1

80. Phosphatidate transport via ABC system (n-C14:0, periplasm) (PA140abcpp)
   ATP [cytosol] + H2O [cytosol] + 1,2-ditetradecanoyl-sn-glycerol 3-phosphate [cytosol] -> ADP [cytosol] + H+ [cytosol] + Phosphate [cytosol] + 1,2-ditetradecanoyl-sn-glycerol 3-phosphate [periplasm]
   Genes: WP_007617847.1 or WP_007623730.1

81. Phosphatidate transport via ABC system (n-C14:1, periplasm) (PA141abcpp)
   ATP [cytosol] + H2O [cytosol] + 1,2-ditetradec-7-enoyl-sn-glycerol 3-phosphate [cytosol] -> ADP [cytosol] + H+ [cytosol] + Phosphate [cytosol] + 1,2-ditetradec-7-enoyl-sn-glycerol 3-phosphate [periplasm]
   Genes: WP_007617847.1 or WP_007623730.1

82. Phosphatidate transport via ABC system (n-C16:0, periplasm) (PA160abcpp)
   ATP [cytosol] + H2O [cytosol] + 1,2-dihexadecanoyl-sn-glycerol 3-phosphate [cytosol] -> ADP [cytosol] + H+ [cytosol] + Phosphate [cytosol] + 1,2-dihexadecanoyl-sn-glycerol 3-phosphate [periplasm]
   Genes: WP_007617847.1 or WP_007623730.1

83. Phosphatidate transport via ABC system (n-C16:1, periplasm) (PA161abcpp)
   ATP [cytosol] + H2O [cytosol] + 1,2-dihexadec-9-enoyl-sn-glycerol 3-phosphate [cytosol] -> ADP [cytosol] + H+ [cytosol] + Phosphate [cytosol] + 1,2-dihexadec-9-enoyl-sn-glycerol 3-phosphate [periplasm]
   Genes: WP_007617847.1 or WP_007623730.1

84. Phosphatidate transport via ABC system (n-C18:0, periplasm) (PA180abcpp)
   ATP [cytosol] + H2O [cytosol] + 1,2-dioctadecanoyl-sn-glycerol 3-phosphate [cytosol] -> ADP [cytosol] + H+ [cytosol] + Phosphate [cytosol] + 1,2-dioctadecanoyl-sn-glycerol 3-phosphate [periplasm]
   Genes: WP_007617847.1 or WP_007623730.1

85. Phosphatidate transport via ABC system (n-C18:1, periplasm) (PA181abcpp)
   ATP [cytosol] + H2O [cytosol] + 1,2-dioctadec-11-enoyl-sn-glycerol 3-phosphate [cytosol] -> ADP [cytosol] + H+ [cytosol] + Phosphate [cytosol] + 1,2-dioctadec-11-enoyl-sn-glycerol 3-phosphate [periplasm]
   Genes: WP_007617847.1 or WP_007623730.1

86. Phosphatidylethanolamine transport via ABC system (n-C12:0, periplasm) (PE120abcpp)
   ATP [cytosol] + H2O [cytosol] + Phosphatidylethanolamine (didodecanoyl, n-C12:0) [cytosol] -> ADP [cytosol] + H+ [cytosol] + Phosphate [cytosol] + Phosphatidylethanolamine (didodecanoyl, n-C12:0) [periplasm]
   Genes: WP_007617447.1 or WP_007617847.1 or WP_007623730.1

87. Phosphatidylethanolamine transport via ABC system (n-C14:0, periplasm) (PE140abcpp)
   ATP [cytosol] + H2O [cytosol] + Phosphatidylethanolamine (ditetradecanoyl, n-C14:0) [cytosol] -> ADP [cytosol] + H+ [cytosol] + Phosphate [cytosol] + Phosphatidylethanolamine (ditetradecanoyl, n-C14:0) [periplasm]
   Genes: WP_007617847.1 or WP_007623730.1

88. Phosphatidylethanolamine transport via ABC system (n-C14:1, periplasm) (PE141abcpp)
   ATP [cytosol] + H2O [cytosol] + Phosphatidylethanolamine (ditetradec-7-enoyl, n-C14:1) [cytosol] -> ADP [cytosol] + H+ [cytosol] + Phosphate [cytosol] + Phosphatidylethanolamine (ditetradec-7-enoyl, n-C14:1) [periplasm]
   Genes: WP_007617847.1 or WP_007623730.1

89. Phosphatidylethanolamine transport via ABC system (n-C16:0, periplasm) (PE160abcpp)
   ATP [cytosol] + H2O [cytosol] + Phosphatidylethanolamine (dihexadecanoyl, n-C16:0) [cytosol] -> ADP [cytosol] + H+ [cytosol] + Phosphate [cytosol] + Phosphatidylethanolamine (dihexadecanoyl, n-C16:0) [periplasm]
   Genes: WP_007617447.1 or WP_007617847.1 or WP_007623730.1

90. Phosphatidylethanolamine transport via ABC system (n-C16:1, periplasm) (PE161abcpp)
   ATP [cytosol] + H2O [cytosol] + Phosphatidylethanolamine (dihexadec-9enoyl, n-C16:1) [cytosol] -> ADP [cytosol] + H+ [cytosol] + Phosphate [cytosol] + Phosphatidylethanolamine (dihexadec-9enoyl, n-C16:1) [periplasm]
   Genes: WP_007617447.1 or WP_007617847.1 or WP_007623730.1

91. Phosphatidylethanolamine transport via ABC system (n-C18:0, periplasm) (PE180abcpp)
   ATP [cytosol] + H2O [cytosol] + Phosphatidylethanolamine (dioctadecanoyl, n-C18:0) [cytosol] -> ADP [cytosol] + H+ [cytosol] + Phosphate [cytosol] + Phosphatidylethanolamine (dioctadecanoyl, n-C18:0) [periplasm]
   Genes: WP_007617447.1 or WP_007617847.1 or WP_007623730.1

92. Phosphatidylethanolamine transport via ABC system (n-C18:1, periplasm) (PE181abcpp)
   ATP [cytosol] + H2O [cytosol] + Phosphatidylethanolamine (dioctadec-11-enoyl, n-C18:1) [cytosol] -> ADP [cytosol] + H+ [cytosol] + Phosphate [cytosol] + Phosphatidylethanolamine (dioctadec-11-enoyl, n-C18:1) [periplasm]
   Genes: WP_007617447.1 or WP_007617847.1 or WP_007623730.1

93. Phosphatidylglycerol transport via ABC system (n-C12:0, periplasm) (PG120abcpp)
   ATP [cytosol] + H2O [cytosol] + Phosphatidylglycerol (didodecanoyl, n-C12:0) [cytosol] -> ADP [cytosol] + H+ [cytosol] + Phosphate [cytosol] + Phosphatidylglycerol (didodecanoyl, n-C12:0) [periplasm]
   Genes: WP_007617847.1 or WP_007623730.1

94. Phosphatidylglycerol transport via ABC system (n-C14:0, periplasm) (PG140abcpp)
   ATP [cytosol] + H2O [cytosol] + Phosphatidylglycerol (ditetradecanoyl, n-C14:0) [cytosol] -> ADP [cytosol] + H+ [cytosol] + Phosphate [cytosol] + Phosphatidylglycerol (ditetradecanoyl, n-C14:0) [periplasm]
   Genes: WP_007617847.1 or WP_007623730.1

95. Phosphatidylglycerol transport via ABC system (n-C14:1, periplasm) (PG141abcpp)
   ATP [cytosol] + H2O [cytosol] + Phosphatidylglycerol (ditetradec-7-enoyl, n-C14:1) [cytosol] -> ADP [cytosol] + H+ [cytosol] + Phosphate [cytosol] + Phosphatidylglycerol (ditetradec-7-enoyl, n-C14:1) [periplasm]
   Genes: WP_007617847.1 or WP_007623730.1

96. Phosphatidylglycerol transport via ABC system (n-C16:0, periplasm) (PG160abcpp)
   ATP [cytosol] + H2O [cytosol] + Phosphatidylglycerol (dihexadecanoyl, n-C16:0) [cytosol] -> ADP [cytosol] + H+ [cytosol] + Phosphate [cytosol] + Phosphatidylglycerol (dihexadecanoyl, n-C16:0) [periplasm]
   Genes: WP_007617847.1 or WP_007623730.1

97. Phosphatidylglycerol transport via ABC system (n-C16:1, periplasm) (PG161abcpp)
   ATP [cytosol] + H2O [cytosol] + Phosphatidylglycerol (dihexadec-9-enoyl, n-C16:1) [cytosol] -> ADP [cytosol] + H+ [cytosol] + Phosphate [cytosol] + Phosphatidylglycerol (dihexadec-9-enoyl, n-C16:1) [periplasm]
   Genes: WP_007617847.1 or WP_007623730.1

98. Phosphatidylglycerol transport via ABC system (n-C18:0, periplasm) (PG180abcpp)
   ATP [cytosol] + H2O [cytosol] + Phosphatidylglycerol (dioctadecanoyl, n-C18:0) [cytosol] -> ADP [cytosol] + H+ [cytosol] + Phosphate [cytosol] + Phosphatidylglycerol (dioctadecanoyl, n-C18:0) [periplasm]
   Genes: WP_007617847.1 or WP_007623730.1

99. Phosphatidylglycerol transport via ABC system (n-C18:1, periplasm) (PG181abcpp)
   ATP [cytosol] + H2O [cytosol] + Phosphatidylglycerol (dioctadec-11-enoyl, n-C18:1) [cytosol] -> ADP [cytosol] + H+ [cytosol] + Phosphate [cytosol] + Phosphatidylglycerol (dioctadec-11-enoyl, n-C18:1) [periplasm]
   Genes: WP_007617847.1 or WP_007623730.1

100. Phosphatidylglycerophosphate transport via ABC system (n-C12:0, periplasm) (PGP120abcpp)
   ATP [cytosol] + H2O [cytosol] + Phosphatidylglycerophosphate (didodecanoyl, n-C12:0) [cytosol] -> ADP [cytosol] + H+ [cytosol] + Phosphate [cytosol] + Phosphatidylglycerophosphate (didodecanoyl, n-C12:0) [periplasm]
   Genes: WP_007617447.1 or WP_007617847.1 or WP_007623730.1

101. Phosphatidylglycerophosphate transport via ABC system (n-C14:0, periplasm) (PGP140abcpp)
   ATP [cytosol] + H2O [cytosol] + Phosphatidylglycerophosphate (ditetradecanoyl, n-C14:0) [cytosol] -> ADP [cytosol] + H+ [cytosol] + Phosphate [cytosol] + Phosphatidylglycerophosphate (ditetradecanoyl, n-C14:0) [periplasm]
   Genes: WP_007617847.1 or WP_007623730.1

102. Phosphatidylglycerophosphate transport via ABC system (n-C14:1, periplasm) (PGP141abcpp)
   ATP [cytosol] + H2O [cytosol] + Phosphatidylglycerophosphate (ditetradec-7-enoyl, n-C14:1) [cytosol] -> ADP [cytosol] + H+ [cytosol] + Phosphate [cytosol] + Phosphatidylglycerophosphate (ditetradec-7-enoyl, n-C14:1) [periplasm]
   Genes: WP_007617847.1 or WP_007623730.1

103. Phosphatidylglycerophosphate transport via ABC system (n-C16:0, periplasm) (PGP160abcpp)
   ATP [cytosol] + H2O [cytosol] + Phosphatidylglycerophosphate (dihexadecanoyl, n-C16:0) [cytosol] -> ADP [cytosol] + H+ [cytosol] + Phosphate [cytosol] + Phosphatidylglycerophosphate (dihexadecanoyl, n-C16:0) [periplasm]
   Genes: WP_007617447.1 or WP_007617847.1 or WP_007623730.1

104. Phosphatidylglycerophosphate transport via ABC system (n-C16:1, periplasm) (PGP161abcpp)
   ATP [cytosol] + H2O [cytosol] + Phosphatidylglycerophosphate (dihexadec-9-enoyl, n-C16:1) [cytosol] -> ADP [cytosol] + H+ [cytosol] + Phosphate [cytosol] + Phosphatidylglycerophosphate (dihexadec-9-enoyl, n-C16:1) [periplasm]
   Genes: WP_007617447.1 or WP_007617847.1 or WP_007623730.1

105. Phosphatidylglycerophosphate transport via ABC system (n-C18:0, periplasm) (PGP180abcpp)
   ATP [cytosol] + H2O [cytosol] + Phosphatidylglycerophosphate (dioctadecanoyl, n-C18:0) [cytosol] -> ADP [cytosol] + H+ [cytosol] + Phosphate [cytosol] + Phosphatidylglycerophosphate (dioctadecanoyl, n-C18:0) [periplasm]
   Genes: WP_007617447.1 or WP_007617847.1 or WP_007623730.1

106. Phosphatidylglycerophosphate transport via ABC system (n-C18:1, periplasm) (PGP181abcpp)
   ATP [cytosol] + H2O [cytosol] + Phosphatidylglycerophosphate (dioctadec-11-enoyl, n-C18:1) [cytosol] -> ADP [cytosol] + H+ [cytosol] + Phosphate [cytosol] + Phosphatidylglycerophosphate (dioctadec-11-enoyl, n-C18:1) [periplasm]
   Genes: WP_007617447.1 or WP_007617847.1 or WP_007623730.1

107. Phosphate transport in via three Na+ symporter (periplasm) (PIt7ipp)
   3 Sodium [periplasm] + Phosphate [periplasm] -> 3 Sodium [cytosol] + Phosphate [cytosol]
   Genes: WP_007620045.1

108. Inorganic diphosphatase (one proton translocation) (periplasm) (PPA_1pp), EC 3.6.1.1
   H2O [cytosol] + Diphosphate [cytosol] -> 2 Phosphate [cytosol] + H+ [periplasm]
   Genes: WP_007621496.1

109. H+/Propionate symporter (periplasm) (PPAt2pp)
   H+ [periplasm] + Propionate (n-C3:0) [periplasm] -> H+ [cytosol] + Propionate (n-C3:0) [cytosol]
   Genes: WP_007616897.1

110. Na+/Propionate symporter (periplasm) (PPAt4pp)
   Sodium [periplasm] + Propionate (n-C3:0) [periplasm] -> Sodium [cytosol] + Propionate (n-C3:0) [cytosol]
   Genes: WP_007616897.1

111. 3-phenylpropionate transport via proton symport, reversible (periplasm) (PPPNt2rpp)
   H+ [periplasm] + Phenylpropanoate [periplasm] <-> H+ [cytosol] + Phenylpropanoate [cytosol]
   Genes: WP_007624724.1 or WP_081587499.1

112. L-Prolinylglycine (Pro-Gly) transport via ABC system (periplasm) (PROGLYabcpp)
   ATP [cytosol] + H2O [cytosol] + L-Prolinylglycine [periplasm] -> ADP [cytosol] + H+ [cytosol] + Phosphate [cytosol] + L-Prolinylglycine [cytosol]

113. Na+/Proline-L symporter (periplasm) (PROt4pp)
   Sodium [periplasm] + L-Proline [periplasm] -> Sodium [cytosol] + L-Proline [cytosol]
   Genes: WP_007617895.1

114. P XYLtpp (P_XYLtpp)
   P-methyltoluene [periplasm] <-> P-methyltoluene [cytosol]

115. Pyruvate transport via sodium symport (PYRt4pp)
   Sodium [periplasm] + Pyruvate [periplasm] -> Sodium [cytosol] + Pyruvate [cytosol]
   Genes: WP_007616897.1

116. Salmochelin S4 transport via ABC system periplasm (SALCHS4abcpp)
   ATP [cytosol] + H2O [cytosol] + Salmochelin-S4 [cytosol] -> ADP [cytosol] + H+ [cytosol] + Phosphate [cytosol] + Salmochelin-S4 [periplasm]
   Genes: WP_007618595.1

117. Spermidine transport out via proton antiport (periplasm) (SPMDt3pp)
   Spermidine [cytosol] + H+ [periplasm] -> H+ [cytosol] + Spermidine [periplasm]
   Genes: WP_007624309.1

118. Taurine transport via ABC system (periplasm) (TAURabcpp), EC 3.6.3.36
   ATP [cytosol] + H2O [cytosol] + Taurine [periplasm] -> ADP [cytosol] + H+ [cytosol] + Phosphate [cytosol] + Taurine [cytosol]

119. UHBZ1t LPAREN pp RPAREN (UHBZ1t_pp)
   H+ [periplasm] + 4-Hydroxybenzoate [periplasm] <-> 4-Hydroxybenzoate [cytosol] + H+ [cytosol]
   Genes: WP_039988630.1

120. Arsenate reversible transport via symport (periplasm) (ASO4rt2rpp)
   H+ [periplasm] + Arsenate [periplasm] <-> Arsenate [cytosol] + H+ [cytosol]

121. Arsenate transporter via sodium antiport (periplasm) (ASO4t4pp)
   Arsenate [cytosol] + Sodium [periplasm] -> Sodium [cytosol] + Arsenate [periplasm]
   Genes: WP_007624021.1

122. L-cysteine export via ABC system (cytoplasm to periplasm) (CYSabc2pp), EC 3.6.3.21
   ATP [cytosol] + L-Cysteine [cytosol] + H2O [cytosol] -> ADP [cytosol] + H+ [cytosol] + Phosphate [cytosol] + L-Cysteine [periplasm]
   Genes: WP_007620053.1 and WP_007620055.1

123. L-cysteine uptake via ABC system (periplasm) (CYSabcpp), EC 3.6.3.21
   ATP [cytosol] + H2O [cytosol] + L-Cysteine [periplasm] -> ADP [cytosol] + L-Cysteine [cytosol] + H+ [cytosol] + Phosphate [cytosol]

124. L-cysteine export via facilitated transport (CYStpp)
   L-Cysteine [cytosol] -> L-Cysteine [periplasm]
   Genes: WP_007617697.1

125. D-arabinose transport via proton symport (periplasm) (DARBt2rpp)
   H+ [periplasm] + D Arabinose [periplasm] -> H+ [cytosol] + D Arabinose [cytosol]
   Genes: WP_007624786.1

126. D-arabinose transport via proton antiport (periplasm) (DARBt3ipp)
   H+ [periplasm] + D Arabinose [cytosol] -> H+ [cytosol] + D Arabinose [periplasm]
   Genes: WP_007616827.1 or WP_039990238.1

127. Indole transport via proton symport, irreversible (periplasm) (INDOLEt2pp)
   H+ [cytosol] + Indole [cytosol] -> H+ [periplasm] + Indole [periplasm]
   Genes: WP_007619081.1 or (WP_007616503.1 and WP_007619079.1) or (WP_007619079.1 and WP_007619081.1) or (WP_007619079.1 and WP_007619081.1 and WP_007619457.1)

128. Indole transport via proton symport, reversible (periplasm) (INDOLEt2rpp)
   H+ [periplasm] + Indole [periplasm] <-> H+ [cytosol] + Indole [cytosol]
   Genes: WP_007623414.1

129. L-threonine efflux transport via proton antiport (periplasm) (THRt2pp)
   L-Threonine [cytosol] + H+ [periplasm] -> H+ [cytosol] + L-Threonine [periplasm]
   Genes: WP_007620269.1 or WP_007624681.1

130. L-threonine reversible transport via proton symport (periplasm) (THRt2rpp)
   H+ [periplasm] + L-Threonine [periplasm] <-> H+ [cytosol] + L-Threonine [cytosol]

Genes: WP_039988630.1, WP_007616897.1, WP_007617950.1, WP_039989482.1, WP_007625210.1, WP_039988554.1, WP_007618856.1, WP_007616827.1, WP_007618230.1, WP_007623080.1, WP_007624021.1, WP_007616098.1, WP_039989922.1, WP_007622768.1, WP_007616167.1, WP_007620053.1, WP_007620055.1, WP_007617697.1, WP_007624786.1, WP_039990238.1, WP_007625534.1, WP_007624854.1, WP_007618595.1, WP_007620605.1, WP_007624730.1, WP_007624800.1, WP_007622645.1, WP_007625605.1, WP_007625234.1, WP_007616483.1, WP_007621411.1, WP_007619081.1, WP_007616503.1, WP_007619079.1, WP_007619457.1, WP_007623414.1, WP_007623928.1, WP_007617847.1, WP_007623730.1, WP_007616198.1, WP_007617447.1, WP_007620045.1, WP_007621496.1, WP_007624724.1, WP_081587499.1, WP_007617895.1, WP_007624309.1, WP_007620269.1, WP_007624681.1